Organism: Digitaria exilis
Source: MapMan bin assignment (PLAZA 5.0)

Actin filament protein (16):
Dexi5A01G0033410, Dexi3A01G0003760, Dexi5A01G0039810, Dexi9A01G0011060, Dexi9A01G0018590, Dexi9B01G0010590, Dexi3A01G0008170, Dexi8B01G0003460, Dexi5B01G0033600, Dexi9B01G0018060, Dexi3B01G0008190, Dexi8A01G0004030, Dexi3B01G0023320, Dexi3A01G0022620, Dexi5B01G0039460, Dexi3B01G0003800

Actin polymerisation (132):
Dexi1A01G0004890, Dexi1A01G0010330, Dexi1A01G0018850, Dexi1A01G0019410, Dexi1A01G0022560, Dexi1A01G0025560, Dexi1A01G0026890, Dexi1A01G0030050, Dexi1A01G0031460, Dexi1B01G0004760, Dexi1B01G0009720, Dexi1B01G0017490, Dexi1B01G0018060, Dexi1B01G0021550, Dexi1B01G0024440, Dexi1B01G0025740, Dexi1B01G0028900, Dexi1B01G0030420, Dexi1B01G0031320, Dexi2A01G0023280, Dexi2A01G0026760, Dexi2A01G0029280, Dexi2A01G0031790, Dexi2A01G0032060, Dexi2A01G0032100,
Dexi2A01G0036620, Dexi2B01G0021970, Dexi2B01G0025410, Dexi2B01G0028150, Dexi2B01G0030650, Dexi2B01G0030920, Dexi2B01G0030950, Dexi2B01G0035250, Dexi3A01G0007860, Dexi3A01G0008930, Dexi3A01G0008940, Dexi3A01G0011840, Dexi3A01G0015230, Dexi3A01G0018480, Dexi3A01G0033550, Dexi3B01G0007830, Dexi3B01G0009060, Dexi3B01G0009070, Dexi3B01G0011990, Dexi3B01G0015470, Dexi3B01G0018950, Dexi4A01G0003720, Dexi4A01G0004320, Dexi4A01G0009280, Dexi4A01G0019630,
Dexi4B01G0003840, Dexi4B01G0006550, Dexi4B01G0009660, Dexi4B01G0017640, Dexi4B01G0019140, Dexi5A01G0000450, Dexi5A01G0002360, Dexi5A01G0003460, Dexi5A01G0009230, Dexi5A01G0016370, Dexi5A01G0017270, Dexi5A01G0020740, Dexi5A01G0022050, Dexi5A01G0026400, Dexi5A01G0035420, Dexi5A01G0038990, Dexi5B01G0000450, Dexi5B01G0002420, Dexi5B01G0003500, Dexi5B01G0009670, Dexi5B01G0016670, Dexi5B01G0017600, Dexi5B01G0020830, Dexi5B01G0022150, Dexi5B01G0026650,
Dexi5B01G0027880, Dexi5B01G0035420, Dexi5B01G0038710, Dexi6A01G0002510, Dexi6A01G0003080, Dexi6A01G0009950, Dexi6A01G0014200, Dexi6B01G0002420, Dexi6B01G0002950, Dexi6B01G0008860, Dexi6B01G0012500, Dexi7A01G0004250, Dexi7A01G0004260, Dexi7A01G0008920, Dexi7A01G0012350, Dexi7A01G0018030, Dexi7B01G0000190, Dexi7B01G0005190, Dexi7B01G0005200, Dexi7B01G0009840, Dexi7B01G0013050, Dexi7B01G0015800, Dexi7B01G0018670, Dexi8A01G0012520, Dexi8B01G0011340,
Dexi9A01G0001220, Dexi9A01G0003280, Dexi9A01G0003290, Dexi9A01G0003620, Dexi9A01G0006550, Dexi9A01G0025320, Dexi9A01G0031130, Dexi9A01G0034010, Dexi9A01G0035320, Dexi9A01G0038260, Dexi9A01G0041520, Dexi9A01G0043790, Dexi9A01G0047350, Dexi9B01G0001130, Dexi9B01G0003020, Dexi9B01G0003030, Dexi9B01G0003360, Dexi9B01G0006240, Dexi9B01G0024740, Dexi9B01G0030000, Dexi9B01G0032810, Dexi9B01G0033980, Dexi9B01G0033990, Dexi9B01G0037210, Dexi9B01G0038590,
Dexi9B01G0040720, Dexi9B01G0043000, Dexi9B01G0044840, Dexi9B01G0046740, DexiUA01G0000370, DexiUA01G0006580, DexiUA01G0020100

Actin (13):
Dexi8B01G0005300 Dexi9A01G0034770 Dexi3A01G0004810 Dexi2A01G0034890 Dexi5B01G0030380 Dexi5A01G0030050 Dexi2B01G0033610 Dexi9B01G0010290 Dexi6A01G0015090 Dexi6B01G0013380 Dexi3B01G0004880 Dexi9A01G0010740 Dexi8A01G0006180

Myosin motor protein activities (36):
Dexi1A01G0025910, Dexi1A01G0027610, Dexi1A01G0031420, Dexi1B01G0024820, Dexi1B01G0027900, Dexi1B01G0030380, Dexi2A01G0013130, Dexi2A01G0025650, Dexi2A01G0030190, Dexi2B01G0010010, Dexi2B01G0012270, Dexi2B01G0024240, Dexi3A01G0001060, Dexi3A01G0020760, Dexi3A01G0027550, Dexi3B01G0001170, Dexi3B01G0021290, Dexi3B01G0028570, Dexi3B01G0028580, Dexi4A01G0009240, Dexi4B01G0009600, Dexi5A01G0028690, Dexi5B01G0018570, Dexi5B01G0028940, Dexi8A01G0001060,
Dexi8B01G0001010, Dexi9A01G0005050, Dexi9A01G0011670, Dexi9A01G0023520, Dexi9A01G0024600, Dexi9A01G0040730, Dexi9A01G0046220, Dexi9B01G0016620, Dexi9B01G0022900, Dexi9B01G0039840, Dexi9B01G0045570

Actin-membrane compartment interaction (21):
Dexi2A01G0037640, Dexi2B01G0036660, Dexi3A01G0012770, Dexi3A01G0021470, Dexi3B01G0013060, Dexi3B01G0022060, Dexi3B01G0036510, Dexi5A01G0005600, Dexi5A01G0005620, Dexi5A01G0031770, Dexi5B01G0005580, Dexi5B01G0005600, Dexi5B01G0032030, Dexi7A01G0005440, Dexi7B01G0006350, Dexi9A01G0015760, Dexi9A01G0023100, Dexi9B01G0012680, Dexi9B01G0022540, DexiUA01G0025520, DexiUA01G0026250

MapMan bin: Cytoskeleton organisation > microfilament network
Identifier: 20.2
Parent bin: Cytoskeleton organisation
Child terms with annotated genes: Cytoskeleton organisation > microfilament network > actin filament protein (16); Cytoskeleton organisation > microfilament network > actin polymerisation (132); Cytoskeleton organisation > microfilament network > actin organisation (13); Cytoskeleton organisation > microfilament network > myosin microfilament-based motor protein activities (36); Cytoskeleton organisation > microfilament network > actin-membrane compartment interaction (21)
